LPS lipid A biosynthesis in Desulfobotulus mexicanus

Class: Bacterial outer membrane biogenesis. Proteins placed by automatic annotation (unreviewed entries).

Member: UDP-3-O-(3-hydroxymyristoyl)glucosamine N-acyltransferase (EC 2.3.1.191). Genes: lpxD (FIM25_13770, A0A5S5MDB0)
  a UDP-3-O-[(3R)-3-hydroxyacyl]-alpha-D-glucosamine + a (3R)-hydroxyacyl-[ACP] = a UDP-2-N,3-O-bis[(3R)-3-hydroxyacyl]-alpha-D-glucosamine + holo-[ACP] + H(+) [RHEA:53836]
Member: lipid-A-disaccharide synthase (EC 2.4.1.182). Genes: lpxB (FIM25_13750, A0A5S5MDE8)
  a lipid X + a UDP-2-N,3-O-bis[(3R)-3-hydroxyacyl]-alpha-D-glucosamine = a lipid A disaccharide + UDP + H(+) [RHEA:67828]
